XMP biosynthesis via de novo pathway in Streptomyces morookaense

Class: Purine metabolism. Proteins placed by automatic annotation (unreviewed entries).

Sub-pathway: XMP from IMP
Step 1 of 1: IMP dehydrogenase (EC 1.1.1.205). Genes: guaB (HG542_29505, A0A7Y7B9Z7)
  IMP + NAD(+) + H2O = XMP + NADH + H(+) [RHEA:11708]
